# Enzyme classification > EC_1 oxidoreductases > EC_1.2 oxidoreductase acting on aldehyde or oxo group of donor

Organism: Oryza sativa ssp. indica
Source: MapMan bin assignment (PLAZA 5.0)

Genes assigned to this bin (11):
OsR498G0713577800.01, OsR498G0613135200.01, OsR498G0815102700.01, OsR498G1119534500.01, OsR498G0408993800.01, OsR498G0204418800.01, OsR498G1221041300.01, OsR498G0101445100.01, OsR498G0612075300.01, OsR498G0204420900.01, OsR498G0204703200.01

Identifier: 50.1.2
Parent bin: Enzyme classification > EC_1 oxidoreductases
